Base excision repair - Formosa sediminum
KEGG pathway fop03410
Organism: Formosa sediminum (Prokaryotes > Bacteria > Bacteroidota > Formosa)
Projected from a reference pathway through KEGG orthologs, so not all of it need apply to this organism.
Class: Genetic Information Processing > Replication and repair

## Genes
* FNB79_14040: endonuclease III [K10773; EC 3.2.2.-, 4.2.99.18]
* FNB79_12960: uracil-DNA glycosylase [K03648; EC 3.2.2.27]
* mutY (FNB79_05600): A/G-specific adenine glycosylase [K03575; EC 3.2.2.31]
* FNB79_05735: DNA-3-methyladenine glycosylase I [K01246; EC 3.2.2.20]
* xth (FNB79_05570): exodeoxyribonuclease III [K01142; EC 3.1.11.2]
* polA (FNB79_02940): DNA polymerase I [K02335; EC 2.7.7.7]
* recJ (FNB79_04485): single-stranded-DNA-specific exonuclease RecJ [K07462; EC 3.1.-.-]
* ligA (FNB79_17065): NAD-dependent DNA ligase LigA [K01972; EC 6.5.1.2]
